Coenzyme M biosynthesis in Methanobacterium bryantii

Class: Cofactor biosynthesis. Proteins placed by automatic annotation (unreviewed entries).

Sub-pathway: sulfoacetaldehyde from phosphoenolpyruvate and sulfite
Step 2 of 4: 2-phosphosulfolactate phosphatase (EC 3.1.3.71). Genes: comB (ASJ80_03560, A0A2A2H0K7)
  (2R)-O-phospho-3-sulfolactate + H2O = (2R)-3-sulfolactate + phosphate [RHEA:23416]
